Organism: Mus musculus (translated from human by orthology)
Evidence: text mining, prediction, high-throughput screens or automatic expansion of pathway diagrams; not curated as such by hand

Text-mined or predicted regulation:
Transcription factors without a cited paper, each regulates transcription of [this gene product]: Cebpa, Ctcf, Egr1, Esr1, Foxa1, Tfap2c [PAZAR, DoRothEA confidence D]; Ep300 [ENCODE-distal]

Target: Scarf1
Identifier: Q5ND28
Protein name: Scavenger receptor class F member 1